Organism: Marinospirillum alkaliphilum DSM 21637. Proteins placed by automatic annotation (unreviewed entries).

Sub-pathway: 7,8-dihydroneopterin triphosphate from GTP
Step 1 of 1: GTP cyclohydrolase I (EC 3.5.4.16). Genes: folE (SAMN02745752_02475, A0A1K1YYH6)
  GTP + H2O = 7,8-dihydroneopterin 3'-triphosphate + formate + H(+) [RHEA:17473]

Pathway: 7,8-dihydroneopterin triphosphate biosynthesis (cofactor biosynthesis) in Marinospirillum alkaliphilum DSM 21637.
